Organism: Desulforamulus profundi. Proteins placed by automatic annotation (unreviewed entries).

Sub-pathway: formate from formaldehyde (H(4)MPT route)
Step 3 of 5: methenyltetrahydromethanopterin cyclohydrolase (EC 3.5.4.27). Genes: P378_11435 (A0A2C6MDJ3)
  5,10-methenyl-5,6,7,8-tetrahydromethanopterin + H2O = N(5)-formyl-5,6,7,8-tetrahydromethanopterin + H(+) [RHEA:19053]

Pathway: formaldehyde degradation (one-carbon metabolism) in Desulforamulus profundi.
